Organism: Coffea canephora
Source: MapMan bin assignment (PLAZA 5.0)

Phosphorylation (3):
Cc10_g00730, Cc11_g15490, Cc03_g10000

Dephosphorylation (3):
Cc02_g05540, Cc07_g02150, Cc02_g10470

Hydrolysis and phosphorolysis (14):
Cc07_g04160 Cc11_g12220 Cc02_g10690 Cc07_g04030 Cc03_g02380 Cc06_g08480 Cc11_g13430 Cc10_g06640 Cc00_g17190 Cc02_g37960 Cc10_g04170 Cc03_g11750 Cc05_g06110 Cc08_g01530

Sugar translocation (2):
Cc07_g08710, Cc10_g12920

Maltose (3):
Cc01_g13760 Cc02_g13830 Cc06_g21270

MapMan bin: Carbohydrate metabolism > starch metabolism > degradation
Identifier: 3.2.3
Parent bin: Carbohydrate metabolism > starch metabolism
Child terms with annotated genes: Carbohydrate metabolism > starch metabolism > degradation > phosphorylation (3); Carbohydrate metabolism > starch metabolism > degradation > dephosphorylation (3); Carbohydrate metabolism > starch metabolism > degradation > hydrolysis and phosphorolysis (14); Carbohydrate metabolism > starch metabolism > degradation > sugar translocation (2); Carbohydrate metabolism > starch metabolism > degradation > maltose metabolism (3)
